Organism: Delphinapterus leucas. Proteins placed by automatic annotation (unreviewed entries).

Sub-pathway: N-formimidoyl-L-glutamate from L-histidine
Step 1 of 3: histidine ammonia-lyase (EC 4.3.1.3). Genes: HAL (A0A2Y9M7G6)
  L-histidine = trans-urocanate + NH4(+) [RHEA:21232]
Step 2 of 3: urocanate hydratase (EC 4.2.1.49). Genes: UROC1 (A0A2Y9M7U7)
  4-imidazolone-5-propanoate = trans-urocanate + H2O [RHEA:13101]
Step 3 of 3: imidazolonepropionase (EC 3.5.2.7). Genes: AMDHD1 (A0A2Y9M7H1)
  4-imidazolone-5-propanoate + H2O = N-formimidoyl-L-glutamate [RHEA:23660]

Not placed at a step:
Other members. Genes: FTCD (A0A2Y9Q4P5)

Pathway: L-histidine degradation into L-glutamate (amino-acid degradation) in Delphinapterus leucas.
